One subsystem of AGORA2 Achromobacter xylosoxidans ERR2221244, a genome-scale metabolic model of Achromobacter xylosoxidans ERR2221244, version 2.01: 20 reactions and 23 genes.

1. 3-hydroxycinnamate hydroxylase, EC 1.14.13.-
   3-hydroxycinnamic acid + H+ + NADH + O2 -> 2,3-dihydroxicinnamic acid + H2O + NAD+  (cytosol)
   Genes: ERR2221244.contigs.RAST.CDS.2343

2. 3-(3-hydroxy-phenyl)propionate hydroxylase, EC 1.14.13.-
   3-(3-hydroxy-phenyl)propionate + H+ + NADH + O2 -> 3-(2,3-Dihydroxyphenyl)propanoate + H2O + NAD+  (cytosol)
   Genes: ERR2221244.contigs.RAST.CDS.2343

3. 3-deoxy-D-arabino-heptulosonate 7-phosphate synthetase, EC 4.1.2.15
   D-Erythrose 4-phosphate + H2O + Phosphoenolpyruvate -> 2-Dehydro-3-deoxy-D-arabino-heptonate 7-phosphate + phosphate  (cytosol)
   Genes: (ERR2221244.contigs.RAST.CDS.590 or ERR2221244.contigs.RAST.CDS.4236) and unknown genes

4. 3-dehydroquinate synthase, EC 4.2.3.4
   2-Dehydro-3-deoxy-D-arabino-heptonate 7-phosphate -> 3-Dehydroquinate + phosphate  (cytosol)
   Genes: ERR2221244.contigs.RAST.CDS.2480

5. 3-dehydroquinate dehydratase, irreversible, EC 4.2.1.10
   3-Dehydroquinate -> 3-Dehydroshikimate + H2O  (cytosol)
   Genes: ERR2221244.contigs.RAST.CDS.1572

6. shikimate dehydrogenase, EC 1.1.1.25
   3-Dehydroshikimate + H+ + NADPH <-> NADP+ + Shikimate  (cytosol)
   Genes: ERR2221244.contigs.RAST.CDS.1583 or ERR2221244.contigs.RAST.CDS.3423 or ERR2221244.contigs.RAST.CDS.2866

7. shikimate kinase, EC 2.7.1.71
   ATP + Shikimate -> ADP + H+ + Shikimate 5-phosphate  (cytosol)
   Genes: ERR2221244.contigs.RAST.CDS.2479

8. 3-phosphoshikimate 1-carboxyvinyltransferase, EC 2.5.1.19
   Phosphoenolpyruvate + Shikimate 5-phosphate <-> 5-O-(1-Carboxyvinyl)-3-phosphoshikimate + phosphate  (cytosol)
   Genes: ERR2221244.contigs.RAST.CDS.3244 or ERR2221244.contigs.RAST.CDS.4080

9. chorismate synthase, EC 4.2.3.5
   5-O-(1-Carboxyvinyl)-3-phosphoshikimate -> chorismate + phosphate  (cytosol)
   Genes: ERR2221244.contigs.RAST.CDS.439

10. chorismate mutase, EC 5.4.99.5
   chorismate -> Prephenate  (cytosol)
   Genes: ERR2221244.contigs.RAST.CDS.1159

11. L-arogenate:2-oxoglutarate aminotransferase, EC 2.6.1.57
   L-Arogenate + Oxaloacetate <-> L-aspartate + Prephenate  (cytosol)
   Genes: ERR2221244.contigs.RAST.CDS.4078

12. prephenate dehydratase, EC 4.2.1.51
   H+ + Prephenate -> CO2 + H2O + keto-phenylpyruvate  (cytosol)
   Genes: ERR2221244.contigs.RAST.CDS.4077 or ERR2221244.contigs.RAST.CDS.5576

13. Phenylalanine Transaminase, EC 2.6.1.1, 2.6.1.42, 2.6.1.5, 2.6.1.57, 2.6.1.58, 2.6.1.9
   2-Oxoglutarate + L-phenylalanine <-> L-glutamate + keto-phenylpyruvate  (cytosol)
   Genes: ((ERR2221244.contigs.RAST.CDS.3142 or ERR2221244.contigs.RAST.CDS.476) and ERR2221244.contigs.RAST.CDS.4078) or ERR2221244.contigs.RAST.CDS.5749

14. Phenylpyruvate:Oxygen Oxidoreductase (Hydroxylating, Decarboxylating), EC 1.13.11.27
   O2 + keto-phenylpyruvate -> 2-Hydroxyphenylacetate + CO2  (cytosol)
   Genes: ERR2221244.contigs.RAST.CDS.1371

15. Melilotate 3-monooxygenase, EC 1.14.13.4
   H+ + Melilotate + NADH + O2 -> 3-(2,3-Dihydroxyphenyl)propanoate + H2O + NAD+  (cytosol)
   Genes: ERR2221244.contigs.RAST.CDS.2343

16. 2-oxopent-4-enoate hydratase, EC 4.2.1.80
   H2O + 2-Oxopent-4-enoate -> 4-Hydroxy-2-oxopentanoate  (cytosol)
   Genes: ERR2221244.contigs.RAST.CDS.423

17. 4-hydroxy-2-oxopentanoate aldolase, EC 4.1.3.39
   4-Hydroxy-2-oxopentanoate -> Acetaldehyde + Pyruvate  (cytosol)
   Genes: ERR2221244.contigs.RAST.CDS.3594

18. Phenylacetate Coenzyme A Ligase, EC 6.2.1.30
   ATP + CoA + phenylacetate -> AMP + phenylacetyl-CoA(4-) + Diphosphate  (cytosol)
   Genes: ERR2221244.contigs.RAST.CDS.4127

19. predicted multicomponent oxygenase/reductase subunit for phenylacetic acid degradation, EC 1.14.13.149
   H2O + O2 + phenylacetyl-CoA(4-) -> cis-dihydrodiol derivative of phenylacetyl-CoA  (cytosol)

20. Beta-ketoadipyl-CoA thiolase, EC 2.3.1.16
   CoA + cis-dihydrodiol derivative of phenylacetyl-CoA + H2O -> Acetyl-CoA + 3-hydroxyadipyl-CoA  (cytosol)

Genes: ERR2221244.contigs.RAST.CDS.2343, ERR2221244.contigs.RAST.CDS.1159, ERR2221244.contigs.RAST.CDS.439, ERR2221244.contigs.RAST.CDS.590, ERR2221244.contigs.RAST.CDS.4236, ERR2221244.contigs.RAST.CDS.2480, ERR2221244.contigs.RAST.CDS.1572, ERR2221244.contigs.RAST.CDS.3594, ERR2221244.contigs.RAST.CDS.4078, ERR2221244.contigs.RAST.CDS.423, ERR2221244.contigs.RAST.CDS.4127, ERR2221244.contigs.RAST.CDS.3142, ERR2221244.contigs.RAST.CDS.476, ERR2221244.contigs.RAST.CDS.5749, ERR2221244.contigs.RAST.CDS.4077, ERR2221244.contigs.RAST.CDS.5576, ERR2221244.contigs.RAST.CDS.1371, ERR2221244.contigs.RAST.CDS.3244, ERR2221244.contigs.RAST.CDS.4080, ERR2221244.contigs.RAST.CDS.1583, ERR2221244.contigs.RAST.CDS.3423, ERR2221244.contigs.RAST.CDS.2866, ERR2221244.contigs.RAST.CDS.2479

Subsystem: Phenylalanine metabolism